Organism: Pseudohaliea rubra DSM 19751. Proteins placed by automatic annotation (unreviewed entries).

Member: anhydro-N-acetylmuramic acid kinase (EC 2.7.1.170). Genes: anmK (HRUBRA_00895, A0A095XXT9)
  1,6-anhydro-N-acetyl-beta-muramate + ATP + H2O = N-acetyl-D-muramate 6-phosphate + ADP + H(+) [RHEA:24952]

Pathway: 1,6-anhydro-N-acetylmuramate degradation (amino-sugar metabolism) in Pseudohaliea rubra DSM 19751.
